SCYL2: predicted functional interactions
Reactome functional interaction network. Organism: Homo sapiens.

- SCYL2 has a predicted functional interaction (classifier score) with CLTB (0.89), CLTC (0.91), RAB5A (0.88).